L-lysine biosynthesis via DAP pathway in Suillus luteus UH-Slu-Lm8-n1

Class: Amino-acid biosynthesis. Proteins placed by automatic annotation (unreviewed entries).

Sub-pathway: (S)-tetrahydrodipicolinate from L-aspartate
Step 2 of 4: aspartate-semialdehyde dehydrogenase (EC 1.2.1.11). Genes: CY34DRAFT_807571 (A0A0D0B8M7)
  L-aspartate 4-semialdehyde + phosphate + NADP(+) = 4-phospho-L-aspartate + NADPH + H(+) [RHEA:24284]
